Organism: Oryza brachyantha
Source: MapMan bin assignment (PLAZA 5.0)

Genes assigned to this bin (1):
- LOC102700224 (3-isopropylmalate dehydrogenase 2, chloroplastic-like)

MapMan bin: Clade-specific metabolism > Brassicaceae > glucosinolate biosynthesis > methylthioalkylmalate dehydrogenase (IPMDH)
Identifier: 30.1.1.4
Parent bin: Clade-specific metabolism > Brassicaceae > glucosinolate biosynthesis
